A KEGG organism pathway
Organism: Pseudomonas trivialis (Prokaryotes > Bacteria > other Gammaproteobacteria > Pseudomonas)
Genes are placed on KEGG's reference pathway by orthology. The organism may not use every step.

Reaction sequence 1 (genes listed for only part of it)
Step 1: L-Glutamate => 4-Aminobutanoate. Reaction R00261. No gene is listed for this step.
Step 2: 4-Aminobutanoate <=> Succinate semialdehyde. 4-Aminobutanoate + 2-Oxoglutarate <=> Succinate semialdehyde + L-Glutamate (R01648, EC 2.6.1.19). Catalysed by 4-aminobutyrate aminotransferase / (S)-3-amino-2-methylpropionate transaminase / 5-aminovalerate transaminase: AA957_24710, AA957_08375; 5-aminovalerate/4-aminobutyrate aminotransferase: AA957_13465.
Step 3: Succinate semialdehyde => Succinate. Succinate semialdehyde + NAD+ + H2O <=> Succinate + NADH + H+ (R00713, EC 1.2.1.16, 1.2.1.24). Catalysed by succinate-semialdehyde dehydrogenase / glutarate-semialdehyde dehydrogenase: gabD (AA957_01325), gabD (AA957_13470), gabD (AA957_24695); succinate-semialdehyde dehydrogenase: AA957_23575. Alternatively: Succinate semialdehyde + NADP+ + H2O <=> Succinate + NADPH + H+ (R00714, EC 1.2.1.16, 1.2.1.79). Catalysed by succinate-semialdehyde dehydrogenase / glutarate-semialdehyde dehydrogenase: gabD; succinate-semialdehyde dehydrogenase: AA957_23575.

Reaction sequence 2 (genes listed for only part of it)
Step 1: Acetyl-CoA <=> Acetoacetyl-CoA. 2 Acetyl-CoA <=> CoA + Acetoacetyl-CoA (R00238, EC 2.3.1.9). Catalysed by acetyl-CoA C-acetyltransferase: AA957_00715, AA957_03860, AA957_10805, AA957_29250, AA957_27480, AA957_21545.
Step 2: Acetoacetyl-CoA + Acetyl-CoA => (S)-3-Hydroxy-3-methylglutaryl-CoA. Reaction R01978. No gene is listed for this step.
Step 3: (S)-3-Hydroxy-3-methylglutaryl-CoA => Acetoacetate + Acetyl-CoA. (S)-3-Hydroxy-3-methylglutaryl-CoA <=> Acetyl-CoA + Acetoacetate (R01360, EC 4.1.3.4). Catalysed by hydroxymethylglutaryl-CoA lyase: AA957_07035, AA957_25370.
Step 4: Acetoacetate <=> (R)-3-Hydroxybutanoate. (R)-3-Hydroxybutanoate + NAD+ <=> Acetoacetate + NADH + H+ (R01361, EC 1.1.1.30). Catalysed by 3-hydroxybutyrate dehydrogenase: AA957_27275.
Step 5: From the product of step 3: Acetoacetate => Acetone. Reaction R01366. No gene is listed for this step.

Further reactions
Acetoacetate <=> Acetoacetyl-CoA. Succinyl-CoA + Acetoacetate <=> Succinate + Acetoacetyl-CoA (R00410, EC 2.8.3.5). Catalysed by 3-oxoacid CoA-transferase subunit A: AA957_03850; 3-oxoacid CoA-transferase subunit B: AA957_03855.
Acetoacetate => Acetoacetyl-CoA. ATP + Acetoacetate + CoA <=> AMP + Diphosphate + Acetoacetyl-CoA (R01357, EC 6.2.1.16). Catalysed by acetoacetyl-CoA synthetase: AA957_27270.
Succinate <=> Fumarate. Quinone + Succinate <=> Hydroquinone + Fumarate (R02164, EC 1.3.5.1). Catalysed by succinate dehydrogenase flavoprotein subunit: sdhA (AA957_05135); succinate dehydrogenase iron-sulfur subunit: sdhB (AA957_05130); succinate dehydrogenase cytochrome b subunit: AA957_05145; succinate dehydrogenase membrane anchor subunit: AA957_05140.
Pyruvate => (S)-2-Acetolactate. (S)-2-Acetolactate + CO2 <=> 2 Pyruvate (R00226, EC 2.2.1.6). Catalysed by acetolactate synthase I/II/III large subunit: AA957_06600, AA957_18865; acetolactate synthase I/III small subunit: ilvH (AA957_18870).
(R)-Acetoin <=> (R,R)-Butane-2,3-diol. (R,R)-Butane-2,3-diol + NAD+ <=> (R)-Acetoin + NADH + H+ (R02946, EC 1.1.1.4). Catalysed by (R,R)-butanediol dehydrogenase / meso-butanediol dehydrogenase / diacetyl reductase: AA957_21580; meso-butanediol dehydrogenase / (S,S)-butanediol dehydrogenase / diacetyl reductase: AA957_02355, AA957_26230.
Diacetyl => (R)-Acetoin. (R)-Acetoin + NAD+ <=> Diacetyl + NADH + H+ (R02855, EC 1.1.1.303). Catalysed by (R,R)-butanediol dehydrogenase / meso-butanediol dehydrogenase / diacetyl reductase: AA957_21580; meso-butanediol dehydrogenase / (S,S)-butanediol dehydrogenase / diacetyl reductase: AA957_02355, AA957_26230.
Diacetyl => (S)-Acetoin. Diacetyl + NADH + H+ <=> (S)-Acetoin + NAD+ (R09078, EC 1.1.1.304). Catalysed by meso-butanediol dehydrogenase / (S,S)-butanediol dehydrogenase / diacetyl reductase: AA957_02355, AA957_26230; meso-butanediol dehydrogenase / (S,S)-butanediol dehydrogenase / diacetyl reductase: AA957_24870.
(S)-Acetoin <=> (S,S)-Butane-2,3-diol. (S,S)-Butane-2,3-diol + NAD+ <=> (S)-Acetoin + NADH + H+ (R03707, EC 1.1.1.76). Catalysed by meso-butanediol dehydrogenase / (S,S)-butanediol dehydrogenase / diacetyl reductase: AA957_02355, AA957_26230; meso-butanediol dehydrogenase / (S,S)-butanediol dehydrogenase / diacetyl reductase: AA957_24870.
Butanoyl-CoA => Crotonoyl-CoA. Butanoyl-CoA + FAD <=> FADH2 + Crotonoyl-CoA (R01175, EC 1.3.8.1). Catalysed by butyryl-CoA dehydrogenase: AA957_29255.
Crotonoyl-CoA => Butanoyl-CoA. Butanoyl-CoA + NAD+ <=> Crotonoyl-CoA + NADH + H+ (R01171, EC 1.3.1.44). Catalysed by enoyl-[acyl-carrier protein] reductase / trans-2-enoyl-CoA reductase (NAD+): AA957_06075.
Crotonoyl-CoA <=> (S)-3-Hydroxybutanoyl-CoA. (S)-3-Hydroxybutanoyl-CoA <=> Crotonoyl-CoA + H2O (R03026, EC 4.2.1.17). Catalysed by enoyl-CoA hydratase: AA957_29260; 3-hydroxyacyl-CoA dehydrogenase / enoyl-CoA hydratase / 3-hydroxybutyryl-CoA epimerase: AA957_21550; 3-hydroxyacyl-CoA dehydrogenase / enoyl-CoA hydratase / 3-hydroxybutyryl-CoA epimerase / enoyl-CoA isomerase: fadB (AA957_06345).
(S)-3-Hydroxybutanoyl-CoA <=> Acetoacetyl-CoA. (S)-3-Hydroxybutanoyl-CoA + NAD+ <=> Acetoacetyl-CoA + NADH + H+ (R01975, EC 1.1.1.35). Catalysed by 3-hydroxyacyl-CoA dehydrogenase / enoyl-CoA hydratase / 3-hydroxybutyryl-CoA epimerase: AA957_21550; 3-hydroxyacyl-CoA dehydrogenase / enoyl-CoA hydratase / 3-hydroxybutyryl-CoA epimerase / enoyl-CoA isomerase: fadB.
(S)-3-Hydroxybutanoyl-CoA <=> (R)-3-Hydroxybutanoyl-CoA (R03276, EC 5.1.2.3). Catalysed by 3-hydroxyacyl-CoA dehydrogenase / enoyl-CoA hydratase / 3-hydroxybutyryl-CoA epimerase: AA957_21550; 3-hydroxyacyl-CoA dehydrogenase / enoyl-CoA hydratase / 3-hydroxybutyryl-CoA epimerase / enoyl-CoA isomerase: fadB.
(R)-3-Hydroxybutanoyl-CoA <=> Crotonoyl-CoA. (R)-3-Hydroxybutanoyl-CoA <=> Crotonoyl-CoA + H2O (R03027, EC 4.2.1.55). Catalysed by 3-hydroxybutyryl-CoA dehydratase: AA957_20650.
(R)-3-Hydroxybutanoyl-CoA <=> Poly-beta-hydroxybutyrate. n (R)-3-Hydroxybutanoyl-CoA <=> Poly-beta-hydroxybutyrate + n CoA (R04254, EC 2.3.1.304). Catalysed by poly[(R)-3-hydroxyalkanoate] polymerase subunit PhaC: AA957_12100, AA957_12110.
2-Hydroxyglutarate <=> 2-Hydroxyglutaryl-CoA. Acetyl-CoA + 2-Hydroxyglutarate <=> Acetate + 2-Hydroxyglutaryl-CoA (R04000, EC 2.8.3.12). Catalysed by glutaconate CoA-transferase, subunit A: AA957_07295; glutaconate CoA-transferase, subunit B: AA957_07290.
Succinyl-CoA <=> Succinate. Succinyl-CoA + Acetate <=> Acetyl-CoA + Succinate (R10343, EC 2.8.3.18). Catalysed by succinyl-CoA:acetate CoA-transferase: AA957_13890.
meso-2,3-Butanediol <=> (S)-Acetoin. meso-2,3-Butanediol + NAD+ <=> (S)-Acetoin + NADH + H+ (R10504, EC 1.1.1.-). Catalysed by (R,R)-butanediol dehydrogenase / meso-butanediol dehydrogenase / diacetyl reductase: AA957_21580.
meso-2,3-Butanediol <=> (R)-Acetoin. meso-2,3-Butanediol + NAD+ <=> (R)-Acetoin + NADH + H+ (R10505, EC 1.1.1.-). Catalysed by meso-butanediol dehydrogenase / (S,S)-butanediol dehydrogenase / diacetyl reductase: AA957_02355, AA957_26230; meso-butanediol dehydrogenase / (S,S)-butanediol dehydrogenase / diacetyl reductase: AA957_24870.

Name of this pathway: Butanoate metabolism - Pseudomonas trivialis
KEGG pathway ptv00650
Class: Metabolism > Carbohydrate metabolism
